Methane metabolism in Lelliottia amnigena
Subsystem of Lelliottia_amnigena_S28_bc28_testmultiplegenomes (TheMEMOLab/SalmonMicrobialGenomeAtlas_SMGA), a genome-scale metabolic model of Lelliottia amnigena. It holds 7 reactions and 10 genes.
The model file names no subsystems; reactions are grouped by the subsystem or pathway that their identifiers have in BiGG, VMH, KEGG or MetaCyc, so a group may be only a fragment of its pathway.

1. Hydrogen Coenzyme F420 oxidoreductase, EC 1.12.98.1
   Hydrogen + coF240 <=> coF240h  (cytosol)
   Genes: Lelliottia_amnigena_S28_bc28__testmultiplegenomes.RAST.CDS.342 or Lelliottia_amnigena_S28_bc28__testmultiplegenomes.RAST.CDS.3608

2. S Formylglutathione hydrolase, EC 3.1.2.12
   H2O + S-Formylglutathione <=> H+ + Reduced glutathione + Formate  (cytosol)
   Genes: Lelliottia_amnigena_S28_bc28__testmultiplegenomes.RAST.CDS.3867

3. S hydroxymethylglutathione synthase, EC 4.4.1.22
   Reduced glutathione + Formaldehyde <=> Hydroxymethylglutathione  (cytosol)
   Genes: unknown gene

4. S hydroxymethylglutathione dehydrogenase, EC 1.-.-.-, 1.1.1.284
   NAD+ + Hydroxymethylglutathione <=> H+ + NADH + S-Formylglutathione  (cytosol)
   Genes: Lelliottia_amnigena_S28_bc28__testmultiplegenomes.RAST.CDS.99

5. ATP D fructose 6 phosphate 1 phosphotransferase, EC 2.7.1.11
   ATP + D-Fructose 6-phosphate => H+ + ADP + D-Fructose 1,6-bisphosphate  (cytosol)
   Genes: Lelliottia_amnigena_S28_bc28__testmultiplegenomes.RAST.CDS.488 or Lelliottia_amnigena_S28_bc28__testmultiplegenomes.RAST.CDS.2417

6. D Fructose 1 6 bisphosphate 1 phosphohydrolase, EC 3.1.3.11
   H2O + D-Fructose 1,6-bisphosphate => Phosphate + D-Fructose 6-phosphate  (cytosol)
   Genes: Lelliottia_amnigena_S28_bc28__testmultiplegenomes.RAST.CDS.1822 or Lelliottia_amnigena_S28_bc28__testmultiplegenomes.RAST.CDS.2425

7. D fructose 1 6 bisphosphate D glyceraldehyde 3 phosphate lyase glycerone phosphate forming, EC 4.1.2.13
   D-Fructose 1,6-bisphosphate <=> Dihydroxyacetone phosphate + Glyceraldehyde 3-phosphate  (cytosol)
   Genes: Lelliottia_amnigena_S28_bc28__testmultiplegenomes.RAST.CDS.3203 or Lelliottia_amnigena_S28_bc28__testmultiplegenomes.RAST.CDS.3927